L-kynurenine degradation in Elaphomyces granulatus

Class: Amino-acid degradation. Proteins placed by automatic annotation (unreviewed entries).

Sub-pathway: L-alanine and anthranilate from L-kynurenine
Step 1 of 1: kynureninase (EC 3.7.1.3). Genes: BNA5 (Egran_03574, A0A232LWX8)
  L-kynurenine + H2O = anthranilate + L-alanine + H(+) [RHEA:16813]
  3-hydroxy-L-kynurenine + H2O = 3-hydroxyanthranilate + L-alanine + H(+) [RHEA:25143]
